# Cytoskeleton organisation > microfilament network > actin polymerisation > SCAR/WAVE ARP2/3-activating complex > component SCAR

Organism: Petunia axillaris
Source: MapMan bin assignment (PLAZA 5.0)

Genes assigned to this bin (2):
- Peaxi162Scf00534g00039
- Peaxi162Scf00744g00218

Identifier: 20.2.2.2.4
Parent bin: Cytoskeleton organisation > microfilament network > actin polymerisation > SCAR/WAVE ARP2/3-activating complex
